Organism: Taenia asiatica. Proteins placed by automatic annotation (unreviewed entries).

Member: L-serine-phosphatidylethanolamine phosphatidyltransferase (EC 2.7.8.29). Genes: TASK_LOCUS2327 (A0A0R3VY32)
  a 1,2-diacyl-sn-glycero-3-phosphoethanolamine + L-serine = a 1,2-diacyl-sn-glycero-3-phospho-L-serine + ethanolamine [RHEA:27606]

Pathway: phosphatidylserine biosynthesis (phospholipid metabolism) in Taenia asiatica.
